L-phenylalanine degradation in Lepidothrix coronata

Class: Amino-acid degradation. Proteins placed by automatic annotation (unreviewed entries).

Sub-pathway: acetoacetate and fumarate from L-phenylalanine
Step 1 of 6: phenylalanine 4-monooxygenase (EC 1.14.16.1). Genes: PAH (A0A6J0GFM8)
  (6R)-L-erythro-5,6,7,8-tetrahydrobiopterin + L-phenylalanine + O2 = (4aS,6R)-4a-hydroxy-L-erythro-5,6,7,8-tetrahydrobiopterin + L-tyrosine [RHEA:20273]
Step 2 of 6: tyrosine transaminase (EC 2.6.1.5); aromatic-amino-acid transaminase (EC 2.6.1.57). Genes: TAT (A0A6J0HAW9)
  L-tyrosine + 2-oxoglutarate = 3-(4-hydroxyphenyl)pyruvate + L-glutamate [RHEA:15093]
Step 4 of 6: homogentisate 1,2-dioxygenase (EC 1.13.11.5). Genes: HGD (A0A6J0H7G1)
  homogentisate + O2 = 4-maleylacetoacetate + H(+) [RHEA:15449]
Step 5 of 6: maleylacetoacetate isomerase (EC 5.2.1.2). Genes: GSTZ1 (A0A6J0IJW4)
  4-maleylacetoacetate = 4-fumarylacetoacetate [RHEA:14817]
Step 5 of 6: maleylacetoacetate isomerase (EC 5.2.1.2); glutathione transferase (EC 2.5.1.18). Genes: GSTZ1 (A0A6J0IK74)
  4-maleylacetoacetate = 4-fumarylacetoacetate [RHEA:14817]
  RX + glutathione = an S-substituted glutathione + a halide anion + H(+) [RHEA:16437]
Step 6 of 6: fumarylacetoacetase (EC 3.7.1.2). Genes: FAH (A0A6J0GAU3)
  4-fumarylacetoacetate + H2O = acetoacetate + fumarate + H(+) [RHEA:10244]
